Selenocysteinyl-tRNA(Sec) biosynthesis in Noviluteimonas gilva

Class: Aminoacyl-tRNA biosynthesis. Proteins placed by automatic annotation (unreviewed entries).

Sub-pathway: L-seryl-tRNA(Sec) from L-serine and tRNA(Sec)
Step 1 of 1: serine--tRNA ligase (EC 6.1.1.11). Genes: serS (GN331_11220, A0A7C9HZE0)
  tRNA(Ser) + L-serine + ATP = L-seryl-tRNA(Ser) + AMP + diphosphate + H(+) [RHEA:12292]
  tRNA(Sec) + L-serine + ATP = L-seryl-tRNA(Sec) + AMP + diphosphate + H(+) [RHEA:42580]
